8128 (GEMsforTrophicLevels): Miscellaneous
Organism: Oreochromis niloticus
96 reactions and 117 genes.

1. HMR_5407, EC 4.2.1.1
   CO2 + H2O <-> carbonate  (extracellular)
   Genes: nae1 or ca7 or LOC100698193 or cahz or ca14 or ca5a or ca4a or ca12 or ca8 or ca6 or ENSONIG00000028311 or ca4c or LOC100696861
   Evidence: PMID 10938543, 11493685, 12713833, 12747791, 14640555, 17259996, 17504134, 17826101, 7011879, 7672338

2. HMR 5409 (HMR_5409)
   carbonate -> H+ + HCO3-  (extracellular)

3. HMR_3955, EC 4.2.1.1
   CO2 + H2O -> H+ + HCO3-  (cytosol)
   Genes: nae1 or ca7 or LOC100698193 or cahz or ca14 or ca5a or ca4a or ca12 or ca8 or ca6 or ENSONIG00000028311 or ca4c or LOC100696861

4. HMR_8749
   H+ + HCO3- <-> carbonate  (cytosol)

5. HMR_5406, EC 4.2.1.1
   CO2 + H2O <-> carbonate  (cytosol)
   Genes: nae1 or ca7 or LOC100698193 or cahz or ca14 or ca5a or ca4a or ca12 or ca8 or ca6 or ENSONIG00000028311 or ca4c or LOC100696861
   Evidence: PMID 10938543, 11493685, 12713833, 12747791, 14640555, 17259996, 17504134, 17826101, 7011879, 7672338

6. HMR_3984, EC 1.11.1.6
   2 H2O2 -> 2 H2O + O2  (peroxisome)
   Genes: ENSONIG00000012865 or abtb2b or LOC100695948
   Evidence: PMID 12054464, 1657986

7. HMR_4201, EC 1.11.1.6, 1.11.1.7
   H2O2 + methanol -> formaldehyde + 2 H2O  (cytosol)
   Genes: mpx or pxdn or ENSONIG00000012865 or LOC100701938 or epx or LOC100706151
   Evidence: PMID 12054464

8. HMR_4202, EC 1.1.1.244
   methanol + NAD+ -> formaldehyde + H+ + NADH  (cytosol)
   Genes: adhfe1 or LOC100706008 or LOC100695385 or ENSONIG00000019487

9. HMR_5127
   NH4+ <-> H+ + NH3  (cytosol)

10. HMR_5128
   NH4+ <-> H+ + NH3  (extracellular)

11. HMR_5363, EC 3.6.1.25
   H2O + triphosphate -> H+ + Pi + PPi  (cytosol)
   Evidence: PMID 11278456

12. HMR_7794
   H2O + PPi -> H+ + 2 Pi  (nucleus)
   Genes: prune1 or ppa1a or ppa2 or ENSONIG00000018511 or lhpp

13. HMR_8617
   H2O + triphosphate -> H+ + Pi + PPi  (mitochondria)

14. HMR_8750
   H+ + HCO3- <-> carbonate  (mitochondria)

15. HMR_8751, EC 4.2.1.1
   CO2 + H2O <-> carbonate  (mitochondria)
   Genes: LOC100698193 or ca5a

16. HMR_8752, EC 1.11.1.7, 1.11.1.8, 1.11.2.2
   H2O2 + methanol -> formaldehyde + 2 H2O  (lysosome)
   Genes: mpx or LOC100701938 or epx or tpo or LOC100706151

17. HMR_7741, EC 1.18.1.2
   H+ + NADP+ + 2 reduced ferredoxin <-> NADPH + 2 oxidized ferredoxin  (mitochondria)
   Genes: fdxr

18. Steroyl Coenzyme A, Hydrogen-Donor:Oxygen Oxidoreductase Polyunsaturated Fatty Acid Biosynthesis (r0510), EC 1.14.19.1
   2 ferrocytochrome B5 + 2 H+ + O2 + palmitoyl-CoA -> 2 ferricytochrome B5 + 2 H2O + palmitoleoyl-CoA  (cytosol)
   Genes: scd
   Evidence: PMID 15907797, 17530838, 18286258

19. Steroyl Coenzyme A, Hydrogen-Donor:Oxygen Oxidoreductase Polyunsaturated Fatty Acid Biosynthesis (r0511), EC 1.14.19.1
   2 ferrocytochrome B5 + 2 H+ + O2 + stearoyl-CoA -> 2 ferricytochrome B5 + 2 H2O + oleoyl-CoA  (cytosol)
   Genes: scd
   Evidence: PMID 15907797, 17530838, 18286258

20. 2-Amino-4-Hydroxy-6- (Erythro-1, 2, 3-Trihydroxypropyl) Dihydropteridine Triphosphate Phosphohydrolase (Alkaline Optimum) (r0707), EC 3.1.3.1
   3 H2O + 6-[(1S,2R)-1,2-dihydroxy-3-triphosphooxypropyl]-7,8-dihydropterin <-> dihydroneopterin + 2 H+ + 3 Pi  (extracellular)
   Genes: alpl
   Evidence: PMID 1730777

21. 3, 4-Dihydroxymandelaldehyde:NAD+ Oxidoreductase Tyrosine Metabolism (r0752), EC 1.2.1.5
   H2O + NAD+ + 3,4-dihydroxymandelaldehyde <-> 2 H+ + NADH + 3,4-dihydroxymandelate  (mitochondria)
   Genes: aldh3b1 or aldh3a2b or LOC100693723 or aldh3b4 or aldh9a1b
   Evidence: PMID 10424772, 11958479, 3466164

22. 3, 4-Dihydroxymandelaldehyde:NADP+ Oxidoreductase Tyrosine Metabolism (r0753), EC 1.2.1.5
   H2O + NADP+ + 3,4-dihydroxymandelaldehyde -> 2 H+ + NADPH + 3,4-dihydroxymandelate  (mitochondria)
   Genes: aldh3b1 or aldh3a2b or LOC100693723 or aldh3b4 or aldh9a1b
   Evidence: PMID 11790142, 12604221

23. 3-Methoxy-4-Hydroxyphenylacetaldehyde:NAD+ Oxidoreductase Tyrosine Metabolism (r0754), EC 1.2.1.5
   H2O + NAD+ + 3-methoxy-4-hydroxyphenylacetaldehyde <-> 2 H+ + NADH + homovanillate  (mitochondria)
   Genes: aldh3b1 or aldh3a2b or LOC100693723 or aldh3b4 or aldh9a1b
   Evidence: PMID 17379813, 18621017

24. 3-Methoxy-4-Hydroxyphenylacetaldehyde:NADP+ Oxidoreductase Tyrosine Metabolism (r0755), EC 1.2.1.5
   H2O + NADP+ + 3-methoxy-4-hydroxyphenylacetaldehyde -> 2 H+ + NADPH + homovanillate  (mitochondria)
   Genes: aldh3b1 or aldh3a2b or LOC100693723 or aldh3b4 or aldh9a1b
   Evidence: PMID 1898068

25. 3-Methoxy-4-Hydroxyphenylglycolaldehyde:NAD+ Oxidoreductase Tyrosine Metabolism (r0756), EC 1.2.1.5
   H2O + NAD+ + 3-methoxy-4-hydroxyphenylglycolaldehyde <-> 2 H+ + NADH + vanillylmandelate  (mitochondria)
   Genes: aldh3b1 or aldh3a2b or LOC100693723 or aldh3b4 or aldh9a1b
   Evidence: PMID 17379813, 18621017

26. 3-Methoxy-4-Hydroxyphenylglycolaldehyde:NADP+ Oxidoreductase Tyrosine Metabolism (r0757), EC 1.2.1.5
   H2O + NADP+ + 3-methoxy-4-hydroxyphenylglycolaldehyde -> 2 H+ + NADPH + vanillylmandelate  (mitochondria)
   Genes: aldh3b1 or aldh3a2b or LOC100693723 or aldh3b4 or aldh9a1b
   Evidence: PMID 17379813, 18621017

27. Uroporphyrinogen I Carboxy-Lyase (r0774), EC 4.1.1.37
   4 H+ + uroporphyrinogen I <-> 4 CO2 + coproporphyrinogen I  (extracellular)
   Genes: urod
   Evidence: PMID 17360334

28. Sterol O-Acyltransferase (r1165), EC 2.3.1.26
   cholesterol + (2E)-hexadecenoyl-CoA -> cholesterol-ester-palmn + CoA  (endoplasmic reticulum)
   Genes: soat1 or soat2
   Evidence: PMID 2760547, 7822296, 9242919

29. Glycerol-3-Phosphate 1-O-Acyltransferase (r1186), EC 2.3.1.15
   sn-glycerol-3-phosphate + (2E)-hexadecenoyl-CoA -> 1-acylglycerol-3P-palmn + CoA  (cytosol)
   Genes: gpat3 or agpat9l
   Evidence: PMID 12573444, 17170135, 17389595

30. D-Galactosyl-N-Acetyl-D-Galactosaminyl- (N-Acetylneuraminyl)-D- Galactosyl-D-Glucosylceramide Galactohydrolase (r1411), EC 3.2.1.23
   H2O + GM1 -> galactose + GM2  (extracellular)
   Genes: glb1
   Evidence: PMID 12133002, 4475632, 5810070

31. Acyl-CoA Oxidase (r1446), EC 1.3.3.6
   butyryl-CoA + ubiquinone -> crotonyl-CoA + ubiquinol  (mitochondria)
   Genes: acox3 or acox1
   Evidence: PMID 17603022, 1774065, 3597357, 6240978, 7876265

32. Long-Chain-Acyl Coenzyme A Dehydrogenase (r1466), EC 2.3.1.86
   gamma-linolenoyl-CoA + 4 H+ + 2 malonyl-CoA + 2 NADPH + 2 O2 -> 4 CO2 + 2 CoA + dihomo-gamma-linolenoyl-CoA + 2 H2O + 2 NADP+  (endoplasmic reticulum)

33. Dihydrolipoyl Dehydrogenase (RE0702E), EC 1.8.1.4
   H+ + H2O2 + thiocyanate <-> H2O + hypothiocyanite  (extracellular)
   Genes: epx
   Evidence: PMID 11013238, 9665099

34. Dihydrolipoyl Dehydrogenase (RE0702L), EC 1.8.1.4
   H+ + H2O2 + thiocyanate <-> H2O + hypothiocyanite  (lysosome)
   Genes: epx or LOC100706151
   Evidence: PMID 11013238, 9665099

35. Dihydrolipoyl Dehydrogenase (RE0702M), EC 1.8.1.4
   H+ + H2O2 + thiocyanate <-> H2O + hypothiocyanite  (mitochondria)
   Genes: bckdhb or bckdha or dld
   Evidence: PMID 11013238, 9665099

36. Dihydrolipoyl Dehydrogenase (RE0702N), EC 1.8.1.4
   H+ + H2O2 + thiocyanate <-> H2O + hypothiocyanite  (nucleus)
   Genes: epx
   Evidence: PMID 11013238, 9665099

37. RE0936 (RE0936E)
   H2O + beta-casomorphin <-> isoleucine + beta-casomorphin (1-6)  (extracellular)
   Genes: ace2
   Evidence: PMID 10969042, 11815627

38. RE0937 (RE0937E), EC 3.1.6.2
   H2O + neocasomorphin <-> isoleucine + neocasomorphin (1-5)  (extracellular)
   Genes: ace2
   Evidence: PMID 10969042, 11815627

39. RE0938 (RE0938E)
   H2O + apelin-13 <-> phenylalanine + apelin-(1-12)  (extracellular)
   Genes: ace2
   Evidence: PMID 10969042, 11384769, 11815627

40. Chymase (RE2269E), EC 3.4.21.39
   2 H2O + kinetensin <-> leucine + phenylalanine + kinetensin 1-7  (extracellular)
   Genes: ENSONIG00000004274
   Evidence: PMID 1800960

41. Carboxypeptidase A (RE2270E), EC 3.4.17.1
   H2O + kinetensin <-> leucine + kinetensin 1-8  (extracellular)
   Genes: ENSONIG00000003887 or cpa6
   Evidence: PMID 1800960

42. Carboxypeptidase A (RE2273E), EC 3.4.17.1
   H2O + neuromedin N <-> leucine + neuromedin N(1-4)  (extracellular)
   Genes: ENSONIG00000003887 or cpa6
   Evidence: PMID 1309362

43. Peroxidase (RE1050C), EC 1.11.1.7
   3 H2O2 + 2 Cyanosulfurous Acid Anion -> 6 H+ + 2 H2O + 2 sulfite + 2 Cyanate  (cytosol)
   Genes: tpo or LOC100706151
   Evidence: PMID 11013238

44. Peroxidase (RE1050E), EC 1.11.1.7
   3 H2O2 + 2 Cyanosulfurous Acid Anion -> 6 H+ + 2 H2O + 2 sulfite + 2 Cyanate  (extracellular)
   Genes: epx
   Evidence: PMID 11013238

45. Peroxidase (RE1050L), EC 1.11.1.7
   3 H2O2 + 2 Cyanosulfurous Acid Anion -> 6 H+ + 2 H2O + 2 sulfite + 2 Cyanate  (lysosome)
   Genes: epx or LOC100706151
   Evidence: PMID 11013238

46. Peroxidase (RE1050N), EC 1.11.1.7
   3 H2O2 + 2 Cyanosulfurous Acid Anion -> 6 H+ + 2 H2O + 2 sulfite + 2 Cyanate  (nucleus)
   Genes: epx
   Evidence: PMID 11013238

47. Neurolysin (RE1062M), EC 3.4.24.16
   H2O + neurotensin <-> neurotensin 1-10 + neurotensin 11-13  (mitochondria)
   Genes: nln
   Evidence: PMID 11284698, 8869556, 9257187

48. Thimet Oligopeptidase (RE1064C), EC 3.4.24.15
   2 H2O + Dynorphin B <-> dynorphin A-(1-5) + Dynorphin B (10-13) + Dynorphin B (6-9)  (cytosol)
   Evidence: PMID 11284698, 8373360

49. 2',3'-Cyclic-Nucleotide 3'-Phosphodiesterase (RE1860E), EC 3.1.4.37
   H2O + 2,3-cyclic-UMP <-> H+ + 3-UMP  (extracellular)
   Genes: cnp
   Evidence: PMID 12225906

50. Steroid 21-Monooxygenase (RE2155R), EC 1.14.99.10
   H+ + NADH + O2 + allopregnanolone -> H2O + NAD+ + 21-hydroxyallopregnanolone  (endoplasmic reticulum)
   Genes: cyp21a2
   Evidence: PMID 12376740

51. RE2221 (RE2221C)
   H+ + NADH + O2 + 8-Dehydrocholesterol -> H2O + NAD+ + 27Alpha-Hydroxy-8-Dehydrocholesterol  (cytosol)
   Evidence: PMID 11254748, 12581873

52. RE2221 (RE2221M)
   H+ + NADH + O2 + 8-Dehydrocholesterol -> H2O + NAD+ + 27Alpha-Hydroxy-8-Dehydrocholesterol  (mitochondria)
   Genes: cyp27a1.1
   Evidence: PMID 11254748, 12581873

53. Tripeptidyl-Peptidase I (RE2272L), EC 3.4.14.9
   H2O + neuromedin B <-> neuromedin B(1-3) + neuromedin B(4-10)  (lysosome)
   Genes: tpp1
   Evidence: PMID 12038963

54. Glucuronosyltransferase (RE2404R), EC 2.4.1.17
   UDP-glucuronate + 3-carboxy-alpha-chromanol -> UDP + alpha-CEHC-glucuronide  (endoplasmic reticulum)
   Genes: LOC100534482 or ENSONIG00000004624 or ENSONIG00000010731 or ENSONIG00000010735 or ENSONIG00000015663 or ENSONIG00000020570 or LOC100707235 or LOC100699344 or ENSONIG00000021087 or LOC109196241 or ENSONIG00000027491 or ENSONIG00000027852 or LOC100708034 or ENSONIG00000029855 or ENSONIG00000030092 or LOC100708305 or ENSONIG00000033191 or LOC102077549 or LOC112841630 or ENSONIG00000034086 or LOC112841656 or LOC109204527 or ENSONIG00000037642 or ENSONIG00000037955 or ENSONIG00000038341 or ENSONIG00000038601 or ENSONIG00000040042 or LOC109204569 or LOC102077353 or ENSONIG00000040648 or ENSONIG00000042403 or LOC106098479
   Evidence: PMID 10191290

55. Glucuronosyltransferase (RE2405R), EC 2.4.1.17
   UDP-glucuronate + gamma-carboxyethyl-hydroxychroman -> UDP + gamma-CEHC-glucuronide  (endoplasmic reticulum)
   Genes: LOC100534482 or ENSONIG00000004624 or ENSONIG00000010731 or ENSONIG00000010735 or ENSONIG00000015663 or ENSONIG00000020570 or LOC100707235 or LOC100699344 or ENSONIG00000021087 or LOC109196241 or ENSONIG00000027491 or ENSONIG00000027852 or LOC100708034 or ENSONIG00000029855 or ENSONIG00000030092 or LOC100708305 or ENSONIG00000033191 or LOC102077549 or LOC112841630 or ENSONIG00000034086 or LOC112841656 or LOC109204527 or ENSONIG00000037642 or ENSONIG00000037955 or ENSONIG00000038341 or ENSONIG00000038601 or ENSONIG00000040042 or LOC109204569 or LOC102077353 or ENSONIG00000040648 or ENSONIG00000042403 or LOC106098479
   Evidence: PMID 10191290

56. RE2444 (RE2444C), EC 2.5.1.18
   H2O + 5-Ht-Moduline <-> L-Leucyl-L-Serine + L-Alanyl-L-Leucine  (cytosol)
   Evidence: PMID 10440096

57. Peptidyl-Dipeptidase A (RE2445E), EC 3.4.15.1
   H2O + N-acetyl-seryl-aspartyl-lysyl-proline <-> N-acetyl-seryl-aspartate + lysyl-proline  (extracellular)
   Genes: ace2
   Evidence: PMID 11244003

58. Quinine 3-Monooxygenase (RE2474C), EC 1.14.13.67
   H+ + NADPH + O2 + Diazepam -> formaldehyde + H2O + NADP+ + Nordazepam  (cytosol)
   Evidence: PMID 9586962

59. Quinine 3-Monooxygenase (RE2474R), EC 1.14.13.67
   H+ + NADPH + O2 + Diazepam -> H2O + NADP+ + formaldehyde + Nordazepam  (endoplasmic reticulum)
   Genes: ENSONIG00000001039 or LOC100703674 or ENSONIG00000003231 or LOC100700506 or ENSONIG00000034059 or LOC100702245 or LOC100700772
   Evidence: PMID 9586962

60. Peroxidase (RE2513E), EC 1.11.1.7
   chloride + H+ + H2O2 <-> H2O + hypochlorite  (extracellular)
   Genes: epx
   Evidence: PMID 10753880

61. Peroxidase (RE2514E), EC 1.11.1.7
   H+ + nitrite + hypochlorite <-> H2O + nitryl-chloride  (extracellular)
   Genes: epx
   Evidence: PMID 9450756

62. Peroxidase (RE2513L), EC 1.11.1.7
   H+ + H2O2 + chloride <-> H2O + hypochlorite  (lysosome)
   Genes: epx or LOC100706151
   Evidence: PMID 10753880

63. Peroxidase (RE2514L), EC 1.11.1.7
   H+ + hypochlorite + nitrite <-> H2O + nitryl-chloride  (lysosome)
   Genes: epx or LOC100706151
   Evidence: PMID 9450756

64. Peroxidase (RE2513N), EC 1.11.1.7
   H+ + H2O2 + chloride <-> H2O + hypochlorite  (nucleus)
   Genes: epx
   Evidence: PMID 10753880

65. Peroxidase (RE2514N), EC 1.11.1.7
   H+ + hypochlorite + nitrite <-> H2O + nitryl-chloride  (nucleus)
   Genes: epx
   Evidence: PMID 9450756

66. Beta-Glucuronidase (RE2541E), EC 3.2.1.31
   H2O + gamma-CEHC-glucuronide <-> H+ + glucuronate + gamma-carboxyethyl-hydroxychroman  (extracellular)
   Genes: kl
   Evidence: PMID 10191290

67. Beta-Glucuronidase (RE3381E), EC 3.2.1.31
   H2O + alpha-CEHC-glucuronide <-> H+ + glucuronate + 3-carboxy-alpha-chromanol  (extracellular)
   Genes: kl
   Evidence: PMID 10191290, 10690708, 11087858, 11818531

68. Beta-Glucuronidase (RE2541L), EC 3.2.1.31
   H2O + gamma-CEHC-glucuronide <-> glucuronate + H+ + gamma-carboxyethyl-hydroxychroman  (lysosome)
   Genes: gusb or LOC100708292
   Evidence: PMID 10191290

69. Beta-Glucuronidase (RE3381L), EC 3.2.1.31
   H2O + alpha-CEHC-glucuronide <-> glucuronate + H+ + 3-carboxy-alpha-chromanol  (lysosome)
   Genes: gusb or LOC100708292
   Evidence: PMID 10191290, 10690708, 11087858, 11818531

70. Glucuronosyltransferase (RE2622C), EC 2.4.1.17
   UDP-glucuronate + 2-Hydroxyamino-3,8-Dimethylimidazo[4,5-F]Quinoxaline -> H+ + UDP + 2-Hydroxyamino-Meiqx-N2-(Beta-1-Glucosiduronyl)-2-Hydroxyamino-3,8-Dimethylimidazo[4,5-F]Quinoxaline  (cytosol)
   Genes: LOC100534482 or ENSONIG00000015663 or ENSONIG00000042403
   Evidence: PMID 10537291

71. Glucuronosyltransferase (RE2622R), EC 2.4.1.17
   UDP-glucuronate + 2-Hydroxyamino-3,8-Dimethylimidazo[4,5-F]Quinoxaline -> H+ + UDP + 2-Hydroxyamino-Meiqx-N2-(Beta-1-Glucosiduronyl)-2-Hydroxyamino-3,8-Dimethylimidazo[4,5-F]Quinoxaline  (endoplasmic reticulum)
   Genes: LOC100534482 or ENSONIG00000004624 or ENSONIG00000010731 or ENSONIG00000010735 or ENSONIG00000015663 or ENSONIG00000020570 or LOC100707235 or LOC100699344 or ENSONIG00000021087 or LOC109196241 or ENSONIG00000027491 or ENSONIG00000027852 or LOC100708034 or ENSONIG00000029855 or ENSONIG00000030092 or LOC100708305 or ENSONIG00000033191 or LOC102077549 or LOC112841630 or ENSONIG00000034086 or LOC112841656 or LOC109204527 or ENSONIG00000037642 or ENSONIG00000037955 or ENSONIG00000038341 or ENSONIG00000038601 or ENSONIG00000040042 or LOC109204569 or LOC102077353 or ENSONIG00000040648 or ENSONIG00000042403 or LOC106098479
   Evidence: PMID 10537291

72. RE2852C
   3 DHA + 5 H+ + 5 O2- -> 3 10-peroxy-docosahexaenoate + 4 H2O  (cytosol)
   Evidence: PMID 10694406

73. RE3515 (RE3515C), EC 1.14.13.30
   3-(Methylthio)Propionate <-> Methanethiol + Acrylate  (cytosol)
   Evidence: PMID 479166

74. P-Cresol Sulfate Formation from P-Cresol (PCSF)
   PAPS + P-Cresol -> PAP + P-Cresol Sulfate  (cytosol)
   Genes: sult5a1 or ENSONIG00000007254 or LOC109194326 or LOC109194237 or LOC100689712 or LOC109194288 or LOC100706428 or ENSONIG00000039142 or LOC100694390 or ENSONIG00000039747 or LOC100694119
   Evidence: PMID 19667173, 22306194

75. Indoxyl Sulfate Formation from Indoxyl (INDSF)
   PAPS + Indoxyl -> PAP + Indoxyl Sulfate  (cytosol)
   Genes: sult5a1 or ENSONIG00000007254 or LOC109194326 or LOC109194237 or LOC100689712 or LOC109194288 or LOC100706428 or ENSONIG00000039142 or LOC100694390 or ENSONIG00000039747 or LOC100694119
   Evidence: PMID 11808865, 12064372, 21343587

76. Band Membrane Protein-Methyltransferase (BANDMT)
   SAM + Band Membrane Protein (Universal, Erythrocyte --> 2.1,3,4.1) <-> H+ + SAH + Band Membrane Protein (Methylated, Universal, Erythrocyte -> 2.1,3,4.1)  (cytosol)
   Evidence: PMID 21749716

77. Oxaloacetate Decarboxylase (OAADC), EC 1.1.1.38, 1.1.1.40, 4.1.1.3
   H+ + OAA -> CO2 + pyruvate  (cytosol)

78. Transport of De-Fuc Form of Pa6, Lysosomal (S2L2N2M2Mtl)
   de-Fuc form of PA6 (wo peptide linkage) [cytosol] <-> de-Fuc form of PA6 (wo peptide linkage) [lysosome]

79. HMR_10070
   oxidized dithiothreitol + 3-hydroxy-2-methyl-3-phytyl-2,3-dihydronaphthoquinone -> dithiothreitol + 2,3-epoxy-2,3-dihydro-2-methyl-3-phytyl-1,4-naphthoquinone  (cytosol)

80. 2-Deoxyuridine 5-Diphosphate:Oxidized-Thioredoxin 2-Oxidoreductase (r1431), EC 1.17.4.1
   dADP + H2O + oxidized thioredoxin -> ADP + thioredoxin  (mitochondria)
   Genes: ((LOC100696561 or LOC100694900) and rrm2b and txn2) or ((LOC100696561 or LOC100694900) and rrm2b)
   Evidence: PMID 5553404, 5671058

81. NADPH:Oxidized-Thioredoxin Oxidoreductase (r1433), EC 1.8.1.9
   NADP+ + thioredoxin -> H+ + NADPH + oxidized thioredoxin  (mitochondria)
   Genes: txnrd2.2
   Evidence: PMID 5553404, 5671058

82. 2-Deoxyuridine 5-Diphosphate:Oxidized-Thioredoxin 2-Oxidoreductase (r1432), EC 1.17.4.1
   dGDP + H2O + oxidized thioredoxin -> GDP + thioredoxin  (mitochondria)
   Genes: ((LOC100696561 or LOC100694900) and rrm2b and txn2) or ((LOC100696561 or LOC100694900) and rrm2b)
   Evidence: PMID 5553404, 5671058

Boundary reactions, extracellular, both ways: PI pool; 12(S)-HHT; 5-S-glutathionyl-L-dopa; 5-S-Cysteinylglycine Dopa; 5-S-cysteinyldopa; Galactosyl Glucosyl Ceramide; GA1; GM1alpha; GM2alpha; Ganglioside Gm1; GM1b; GD1b; GT1b; NADH.

Genes: nae1, ca7, LOC100698193, cahz, ca14, ca5a, ca4a, ca12, ca8, ca6, ENSONIG00000028311, ca4c, LOC100696861, ENSONIG00000012865, abtb2b, LOC100695948, mpx, pxdn, LOC100701938, epx, LOC100706151, adhfe1, LOC100706008, LOC100695385, ENSONIG00000019487, prune1, ppa1a, ppa2, ENSONIG00000018511, lhpp, tpo, fdxr, scd, alpl, aldh3b1, aldh3a2b, LOC100693723, aldh3b4, aldh9a1b, urod, soat1, soat2, gpat3, agpat9l, glb1, LOC100696561, LOC100694900, rrm2b, txn2, txnrd2.2, acox3, acox1, bckdhb, bckdha, dld, ace2, nln, cnp, cyp21a2, cyp27a1.1, ENSONIG00000004274, ENSONIG00000003887, cpa6, tpp1, LOC100534482, ENSONIG00000004624, ENSONIG00000010731, ENSONIG00000010735, ENSONIG00000015663, ENSONIG00000020570, LOC100707235, LOC100699344, ENSONIG00000021087, LOC109196241, ENSONIG00000027491, ENSONIG00000027852, LOC100708034, ENSONIG00000029855, ENSONIG00000030092, LOC100708305, ENSONIG00000033191, LOC102077549, LOC112841630, ENSONIG00000034086, LOC112841656, LOC109204527, ENSONIG00000037642, ENSONIG00000037955, ENSONIG00000038341, ENSONIG00000038601, ENSONIG00000040042, LOC109204569, LOC102077353, ENSONIG00000040648, ENSONIG00000042403, LOC106098479, ENSONIG00000001039, LOC100703674, ENSONIG00000003231, LOC100700506, ENSONIG00000034059, LOC100702245, LOC100700772, kl, gusb, LOC100708292, sult5a1, ENSONIG00000007254, LOC109194326, LOC109194237, LOC100689712, LOC109194288, LOC100706428, ENSONIG00000039142, LOC100694390, ENSONIG00000039747, LOC100694119